Polypeptide chain elongation in Oryzias latipes

Class: Protein biosynthesis. Proteins placed by automatic annotation (unreviewed entries).

Member: protein-synthesizing GTPase (EC 3.6.5.3). Genes: GFM1 (H2LQ09)
  GTP + H2O = GDP + phosphate + H(+) [RHEA:19669]
